Regulon: gene11666-v1.0-hybrid targets
Species: Fragaria vesca
Database: PlantRegMap
Method: promoter motif matches that lie in conserved elements or pass the FunTFBS conservation filter

Targets with a functional binding site (FunTFBS) (23):
gene01361-v1.0-hybrid, gene01797-v1.0-hybrid, gene01904-v1.0-hybrid, gene02535-v1.0-hybrid, gene04441-v1.0-hybrid, gene05605-v1.0-hybrid, gene07574-v1.0-hybrid, gene07940-v1.0-hybrid, gene09103-v1.0-hybrid, gene11226-v1.0-hybrid, gene14230-v1.0-hybrid, gene14552-v1.0-hybrid, gene14553-v1.0-hybrid, gene15490-v1.0-hybrid, gene15630-v1.0-hybrid, gene18355-v1.0-hybrid, gene20339-v1.0-hybrid, gene22024-v1.0-hybrid, gene24339-v1.0-hybrid, gene25633-v1.0-hybrid, gene28009-v1.0-hybrid, gene29716-v1.0-hybrid, gene31158-v1.0-hybrid

Targets with a motif in a conserved element (182):
gene00800-v1.0-hybrid, gene01282-v1.0-hybrid, gene01283-v1.0-hybrid, gene01406-v1.0-hybrid, gene01470-v1.0-hybrid, gene02014-v1.0-hybrid, gene02033-v1.0-hybrid, gene02036-v1.0-hybrid, gene02076-v1.0-hybrid, gene02140-v1.0-hybrid, gene02245-v1.0-hybrid, gene02434-v1.0-hybrid, gene02504-v1.0-hybrid, gene03029-v1.0-hybrid, gene03069-v1.0-hybrid, gene03658-v1.0-hybrid, gene03726-v1.0-hybrid, gene03878-v1.0-hybrid, gene04383-v1.0-hybrid, gene04448-v1.0-hybrid, gene04539-v1.0-hybrid, gene05157-v1.0-hybrid, gene05549-v1.0-hybrid, gene05550-v1.0-hybrid, gene05805-v1.0-hybrid,
gene06029-v1.0-hybrid, gene06063-v1.0-hybrid, gene06433-v1.0-hybrid, gene06434-v1.0-hybrid, gene06441-v1.0-hybrid, gene06562-v1.0-hybrid, gene06581-v1.0-hybrid, gene06696-v1.0-hybrid, gene06917-v1.0-hybrid, gene07349-v1.0-hybrid, gene07363-v1.0-hybrid, gene07442-v1.0-hybrid, gene07616-v1.0-hybrid, gene07922-v1.0-hybrid, gene07930-v1.0-hybrid, gene07931-v1.0-hybrid, gene07986-v1.0-hybrid, gene08293-v1.0-hybrid, gene08726-v1.0-hybrid, gene09567-v1.0-hybrid, gene09647-v1.0-hybrid, gene09689-v1.0-hybrid, gene09731-v1.0-hybrid, gene09732-v1.0-hybrid, gene09854-v1.0-hybrid,
gene09955-v1.0-hybrid, gene10174-v1.0-hybrid, gene10642-v1.0-hybrid, gene10699-v1.0-hybrid, gene11128-v1.0-hybrid, gene11134-v1.0-hybrid, gene11157-v1.0-hybrid, gene11158-v1.0-hybrid, gene11313-v1.0-hybrid, gene11556-v1.0-hybrid, gene11625-v1.0-hybrid, gene11669-v1.0-hybrid, gene12143-v1.0-hybrid, gene12352-v1.0-hybrid, gene12450-v1.0-hybrid, gene12454-v1.0-hybrid, gene13572-v1.0-hybrid, gene13839-v1.0-hybrid, gene14015-v1.0-hybrid, gene14022-v1.0-hybrid, gene14117-v1.0-hybrid, gene14162-v1.0-hybrid, gene14163-v1.0-hybrid, gene14239-v1.0-hybrid, gene14240-v1.0-hybrid,
gene14300-v1.0-hybrid, gene14607-v1.0-hybrid, gene14608-v1.0-hybrid, gene14780-v1.0-hybrid, gene14781-v1.0-hybrid, gene14854-v1.0-hybrid, gene14883-v1.0-hybrid, gene15236-v1.0-hybrid, gene15423-v1.0-hybrid, gene15484-v1.0-hybrid, gene15548-v1.0-hybrid, gene15616-v1.0-hybrid, gene15617-v1.0-hybrid, gene15952-v1.0-hybrid, gene16091-v1.0-hybrid, gene16208-v1.0-hybrid, gene16320-v1.0-hybrid, gene17423-v1.0-hybrid, gene17499-v1.0-hybrid, gene17648-v1.0-hybrid, gene17764-v1.0-hybrid, gene18107-v1.0-hybrid, gene18124-v1.0-hybrid, gene18388-v1.0-hybrid, gene18473-v1.0-hybrid,
gene18492-v1.0-hybrid, gene18755-v1.0-hybrid, gene18814-v1.0-hybrid, gene18956-v1.0-hybrid, gene19157-v1.0-hybrid, gene19158-v1.0-hybrid, gene19490-v1.0-hybrid, gene19625-v1.0-hybrid, gene19771-v1.0-hybrid, gene19975-v1.0-hybrid, gene20118-v1.0-hybrid, gene20375-v1.0-hybrid, gene20490-v1.0-hybrid, gene20816-v1.0-hybrid, gene20916-v1.0-hybrid, gene20990-v1.0-hybrid, gene21048-v1.0-hybrid, gene21155-v1.0-hybrid, gene21596-v1.0-hybrid, gene21686-v1.0-hybrid, gene21687-v1.0-hybrid, gene21749-v1.0-hybrid, gene21763-v1.0-hybrid, gene21885-v1.0-hybrid, gene21896-v1.0-hybrid,
gene21905-v1.0-hybrid, gene21906-v1.0-hybrid, gene22171-v1.0-hybrid, gene22661-v1.0-hybrid, gene22662-v1.0-hybrid, gene23323-v1.0-hybrid, gene23324-v1.0-hybrid, gene23456-v1.0-hybrid, gene23980-v1.0-hybrid, gene24192-v1.0-hybrid, gene24473-v1.0-hybrid, gene24622-v1.0-hybrid, gene24680-v1.0-hybrid, gene24888-v1.0-hybrid, gene25221-v1.0-hybrid, gene25785-v1.0-hybrid, gene25786-v1.0-hybrid, gene25796-v1.0-hybrid, gene25797-v1.0-hybrid, gene26047-v1.0-hybrid, gene26164-v1.0-hybrid, gene26198-v1.0-hybrid, gene26376-v1.0-hybrid, gene26422-v1.0-hybrid, gene26423-v1.0-hybrid,
gene26828-v1.0-hybrid, gene26846-v1.0-hybrid, gene26980-v1.0-hybrid, gene27623-v1.0-hybrid, gene27624-v1.0-hybrid, gene27987-v1.0-hybrid, gene28068-v1.0-hybrid, gene28151-v1.0-hybrid, gene28154-v1.0-hybrid, gene28193-v1.0-hybrid, gene28222-v1.0-hybrid, gene28253-v1.0-hybrid, gene28480-v1.0-hybrid, gene28703-v1.0-hybrid, gene28843-v1.0-hybrid, gene28916-v1.0-hybrid, gene28917-v1.0-hybrid, gene29293-v1.0-hybrid, gene29586-v1.0-hybrid, gene29776-v1.0-hybrid, gene30204-v1.0-hybrid, gene30267-v1.0-hybrid, gene30747-v1.0-hybrid, gene31013-v1.0-hybrid, gene31570-v1.0-hybrid,
gene31571-v1.0-hybrid, gene31904-v1.0-hybrid, gene32073-v1.0-hybrid, gene32233-v1.0-hybrid, gene32482-v1.0-hybrid, gene32500-v1.0-hybrid, gene35157-v1.0-hybrid
